Organism: Pseudomonas anguilliseptica. Proteins placed by automatic annotation (unreviewed entries).

Sub-pathway: pyridoxal 5'-phosphate from pyridoxine 5'-phosphate
Step 1 of 1: pyridoxal 5'-phosphate synthase (EC 1.4.3.5). Genes: pdxH (SAMN05421553_3519, A0A1H5E7E7)
  pyridoxine 5'-phosphate + O2 = pyridoxal 5'-phosphate + H2O2 [RHEA:15149]
  pyridoxamine 5'-phosphate + O2 + H2O = pyridoxal 5'-phosphate + H2O2 + NH4(+) [RHEA:15817]

Pathway: pyridoxal 5'-phosphate salvage (cofactor metabolism) in Pseudomonas anguilliseptica.
